A KEGG organism pathway
Organism: Pseudomonas sediminis (Prokaryotes > Bacteria > other Gammaproteobacteria > Pseudomonas)
Derived from the reference map by orthology, which does not show that the pathway is active here.

Reaction sequence 1
1. Chorismate <=> 4-Hydroxybenzoate. 4-Hydroxybenzoate + Pyruvate <=> Chorismate (R01302, EC 4.1.3.40). Catalysed by chorismate lyase: HNQ25_02580.
2. 4-Hydroxybenzoate + all-trans-Polyprenyl diphosphate => 4-Hydroxy-3-polyprenylbenzoate. all-trans-Polyprenyl diphosphate + 4-Hydroxybenzoate <=> 4-Hydroxy-3-polyprenylbenzoate + Diphosphate (R05000, EC 2.5.1.39). Catalysed by 4-hydroxybenzoate polyprenyltransferase: ubiA (HNQ25_02585).
3. 4-Hydroxy-3-polyprenylbenzoate => 2-Polyprenylphenol. 2-Polyprenylphenol + CO2 <=> 4-Hydroxy-3-polyprenylbenzoate (R04985, EC 4.1.1.98). Catalysed by 4-hydroxy-3-polyprenylbenzoate decarboxylase: ubiD (HNQ25_22825); flavin prenyltransferase: HNQ25_05505.
4. 2-Polyprenylphenol => 2-Polyprenyl-6-hydroxyphenol. 2-Polyprenylphenol + NADPH + H+ + Oxygen <=> 2-Polyprenyl-6-hydroxyphenol + NADP+ + H2O (R08768, EC 1.14.13.240). Catalysed by 2-polyprenylphenol 6-hydroxylase: HNQ25_22740.
5. 2-Polyprenyl-6-hydroxyphenol => 2-Polyprenyl-6-methoxyphenol. 2-Polyprenyl-6-hydroxyphenol + S-Adenosyl-L-methionine <=> 2-Polyprenyl-6-methoxyphenol + S-Adenosyl-L-homocysteine (R08769, EC 2.1.1.222). Catalysed by 2-polyprenyl-6-hydroxyphenyl methylase / 3-demethylubiquinone-9 3-methyltransferase: ubiG (HNQ25_15045).
6. 2-Polyprenyl-6-methoxyphenol => 2-Methoxy-6-all-trans-polyprenyl-1,4-benzoquinol. 2-Polyprenyl-6-methoxyphenol + Oxygen <=> 2-Methoxy-6-all-trans-polyprenyl-1,4-benzoquinol + H2O (R12658, EC 1.14.13.-). Catalysed by 2-octaprenyl-6-methoxyphenol hydroxylase: ubiH (HNQ25_22745).
7. 2-Methoxy-6-all-trans-polyprenyl-1,4-benzoquinol => 5-Methoxy-2-methyl-3-(all-trans-polyprenyl)benzene-1,4-diol. S-Adenosyl-L-methionine + 2-Methoxy-6-all-trans-polyprenyl-1,4-benzoquinol <=> S-Adenosyl-L-homocysteine + 5-Methoxy-2-methyl-3-(all-trans-polyprenyl)benzene-1,4-diol (R09737, EC 2.1.1.201). Catalysed by demethylmenaquinone methyltransferase / 2-methoxy-6-polyprenyl-1,4-benzoquinol methylase: ubiE (HNQ25_21905).
8. 5-Methoxy-2-methyl-3-(all-trans-polyprenyl)benzene-1,4-diol => 3-Demethylubiquinol. 5-Methoxy-2-methyl-3-(all-trans-polyprenyl)benzene-1,4-diol + Reduced acceptor + Oxygen <=> 3-Demethylubiquinol + Acceptor + H2O (R12067, EC 1.14.99.60). Catalysed by 3-demethoxyubiquinol 3-hydroxylase: coq7 (HNQ25_04705).
9. 3-Demethylubiquinol => Ubiquinol. S-Adenosyl-L-methionine + 3-Demethylubiquinol <=> S-Adenosyl-L-homocysteine + Ubiquinol (R12657, EC 2.1.1.64). Catalysed by 2-polyprenyl-6-hydroxyphenyl methylase / 3-demethylubiquinone-9 3-methyltransferase: ubiG.

Further reactions
1,4-Dihydroxy-2-naphthoyl-CoA => 1,4-Dihydroxy-2-naphthoate. 1,4-Dihydroxy-2-naphthoyl-CoA + H2O <=> 1,4-Dihydroxy-2-naphthoate + CoA (R07262, EC 3.1.2.28). Catalysed by 1,4-dihydroxy-2-naphthoyl-CoA hydrolase: HNQ25_13815.
Demethylmenaquinol => Menaquinol. Demethylmenaquinol + S-Adenosyl-L-methionine <=> Menaquinol + S-Adenosyl-L-homocysteine (R09736, EC 2.1.1.163). Catalysed by demethylmenaquinone methyltransferase / 2-methoxy-6-polyprenyl-1,4-benzoquinol methylase: ubiE.
Phylloquinone => Phylloquinol. Phylloquinone + NADH + H+ <=> Phylloquinol + NAD+ (R03816, EC 1.6.5.2). Catalysed by NAD(P)H dehydrogenase (quinone): HNQ25_15835; NAD(P)H dehydrogenase (quinone): wrbA (HNQ25_09720).
Links 2-Polyprenyl-3-methyl-6-methoxy-1,4-benzoquinone and 2-Polyprenyl-3-methyl-5-hydroxy-6-methoxy-1,4-benzoquinone. 2-Polyprenyl-3-methyl-6-methoxy-1,4-benzoquinone + Reduced acceptor + Oxygen <=> 2-Polyprenyl-3-methyl-5-hydroxy-6-methoxy-1,4-benzoquinone + Acceptor + H2O (R08775, EC 1.14.13.-). Catalysed by 3-demethoxyubiquinol 3-hydroxylase: coq7.
Menaquinone => Menaquinol. Menaquinone + H+ + NADH <=> Menaquinol + NAD+ (R02964, EC 1.6.5.2). Catalysed by NAD(P)H dehydrogenase (quinone): HNQ25_15835; NAD(P)H dehydrogenase (quinone): wrbA.
3-(4-Hydroxyphenyl)pyruvate => Homogentisate. 3-(4-Hydroxyphenyl)pyruvate + Oxygen <=> Homogentisate + CO2 (R02521, EC 1.13.11.27). Catalysed by 4-hydroxyphenylpyruvate dioxygenase: hppD (HNQ25_15780).
4-Hydroxybenzoyl-CoA => 4-Hydroxybenzoate. 4-Hydroxybenzoyl-CoA + H2O <=> 4-Hydroxybenzoate + CoA (R01301, EC 3.1.2.23). Catalysed by 4-hydroxybenzoyl-CoA thioesterase: ybgC (HNQ25_18160).
2-Polyprenyl-6-methoxyphenol + Oxygen <=> 2-Polyprenyl-6-methoxy-1,4-benzoquinone + H2O (R08773, EC 1.14.13.-). Catalysed by 2-octaprenyl-6-methoxyphenol hydroxylase: ubiH.
2-Polyprenyl-6-methoxy-1,4-benzoquinone + S-Adenosyl-L-methionine <=> 2-Polyprenyl-3-methyl-6-methoxy-1,4-benzoquinone + S-Adenosyl-L-homocysteine (R08774). Catalysed by demethylmenaquinone methyltransferase / 2-methoxy-6-polyprenyl-1,4-benzoquinol methylase: ubiE.

Compounds on the reference map, across all species
L-Tyrosine; 4-Hydroxybenzoate; p-Coumaroyl-CoA; Chorismate; Geranyl diphosphate; Geranylgeranyl diphosphate; Ubiquinol; trans-Cinnamate; Homogentisate; 4-Coumarate; Menaquinone; Isochorismate; 3-(4-Hydroxyphenyl)pyruvate; Phylloquinone; alpha-Tocopherol; gamma-Tocopherol; 2-Succinylbenzoate; 4-Hydroxybenzoyl-CoA; 2-Succinylbenzoyl-CoA; Phylloquinol; 1,4-Dihydroxy-2-naphthoate; (R)-3-(4-Hydroxyphenyl)lactate; 4-(beta-D-Glucosyloxy)benzoate; all-trans-Nonaprenyl diphosphate; Phytyl diphosphate; 2-Polyprenylphenol; (1R,6R)-6-Hydroxy-2-succinylcyclohexa-2,4-diene-1-carboxylate; Menaquinol; all-trans-Polyprenyl diphosphate; 4-Hydroxy-3-polyprenylbenzoate; Vitamin K1 epoxide; Spirodilactone; Geranylhydroquinone; 2-Phytyl-1,4-naphthoquinone; delta-Tocopherol; beta-Tocopherol; alpha-Tocotrienol; beta-Tocotrienol; gamma-Tocotrienol; delta-Tocotrienol; 1,4-Dihydroxy-2-naphthoyl-CoA; 2-Methyl-6-phytylquinol; 2,3-Dimethyl-5-phytylquinol; 2-Succinyl-5-enolpyruvyl-6-hydroxy-3-cyclohexene-1-carboxylate; Plastoquinol-9; Futalosine; Dehypoxanthine futalosine; Cyclic dehypoxanthine futalosine; 1,4-Dihydroxy-6-naphthoate; Shikonin; 2-Polyprenyl-6-hydroxyphenol; 2-Polyprenyl-6-methoxyphenol; 3,4-Dihydroxy-5-polyprenylbenzoate; 3-Methoxy-4-hydroxy-5-polyprenylbenzoate; 2-Methyl-6-solanyl-1,4-benzoquinol; Geranyl-hydroxybenzoate; 3''-Hydroxy-geranylhydroquinone; Deoxyshikonin; Dihydroechinofuran; Dihydroshikonofuran; Demethylmenaquinol; 2-Methoxy-6-all-trans-polyprenyl-1,4-benzoquinol; 5-Methoxy-2-methyl-3-(all-trans-polyprenyl)benzene-1,4-diol; 2,3-Epoxymenaquinone; 6-Geranylgeranyl-2-methylbenzene-1,4-diol; 6-Geranylgeranyl-2,3-dimethylbenzene-1,4-diol; 3-[(1-Carboxyvinyl)oxy]benzoate; 6-Amino-6-deoxyfutalosine; Demethylphylloquinol; 3-Demethylubiquinol; 2-Carboxy-1,4-naphthoquinone

The pathway described above: Ubiquinone and other terpenoid-quinone biosynthesis - Pseudomonas sediminis
KEGG pathway psej00130
Class: Metabolism > Metabolism of cofactors and vitamins

Ubiquinone (UQ), also called coenzyme Q, and plastoquinone (PQ) are electron carriers in oxidative phosphorylation and photosynthesis, respectively. The quinoid nucleus of ubiquinone is derived from the shikimate pathway; 4-hydroxybenzoate is directly formed from chorismate in bacteria, while it can be formed from either chorismate or tyrosine in yeast. The following biosynthesis of terpenoid moiety involves reactions of prenylation, decarboxylation, and three hydroxylations alternating with three methylations. The order of these reactions are somewhat different between bacteria and yeast. Phylloquinone (vitamin K1), menaquinone (vitamin K2), and tocopherol (vitamin E) are fat-soluble vitamins. Phylloquinone is a compound present in all photosynthetic plants serving as a cofactor for photosystem I-mediated electron transport. Menaquinone is an obligatory component of the electron-transfer pathway in bacteria.

Modules complete in this genome
Ubiquinone biosynthesis, prokaryotes, chorismate (+ polyprenyl-PP) => ubiquinol (M00117)

Related pathways
Oxidative phosphorylation; Phenylalanine, tyrosine and tryptophan biosynthesis; Terpenoid backbone biosynthesis
